Pathway: Fructose and mannose metabolism - Campylobacter upsaliensis
KEGG pathway cux00051
Organism: Campylobacter upsaliensis (Prokaryotes > Bacteria > Campylobacterota > Campylobacter)
Genes are placed on KEGG's reference pathway by orthology. The organism may not use every step.
Class: Metabolism > Carbohydrate metabolism

GDP-D-Rha biosynthesis, GDP-Man => GDP-D-Rha (module M01018, partly present)
Step 1: GDP-mannose => GDP-4-dehydro-6-deoxy-D-mannose. Reaction R00888. No gene is listed for this step.
Step 2: GDP-4-dehydro-6-deoxy-D-mannose <=> GDP-6-deoxy-D-mannose. GDP-6-deoxy-D-mannose + NAD+ <=> GDP-4-dehydro-6-deoxy-D-mannose + NADH + H+ (R03397, EC 1.1.1.281). Catalysed by GDP-4-dehydro-6-deoxy-D-mannose reductase: CUP3940_1436. Alternatively: GDP-6-deoxy-D-mannose + NADP+ <=> GDP-4-dehydro-6-deoxy-D-mannose + NADPH + H+ (R03399, EC 1.1.1.281). Catalysed by GDP-4-dehydro-6-deoxy-D-mannose reductase: CUP3940_1436.

Further reactions
D-Mannose 6-phosphate <=> D-Mannose 1-phosphate (R01818, EC 5.4.2.8). Catalysed by phosphomannomutase / phosphoglucomutase: CUP3940_1514.
GDP-4-dehydro-6-deoxy-D-mannose => GDP-L-fucose. GDP-L-fucose + NADP+ <=> GDP-4-dehydro-6-deoxy-D-mannose + NADPH + H+ (R05692, EC 1.1.1.271). Catalysed by GDP-L-fucose synthase: CUP3940_1441, CUP3940_1443, CUP3940_1444.
D-Fructose 1,6-bisphosphate => D-Fructose 6-phosphate. D-Fructose 1,6-bisphosphate + H2O <=> D-Fructose 6-phosphate + Orthophosphate (R00762, EC 3.1.3.11). Catalysed by fructose-1,6-bisphosphatase I: fbp (CUP3940_0781).
D-Fructose 1,6-bisphosphate <=> D-Glyceraldehyde 3-phosphate. D-Fructose 1,6-bisphosphate <=> Glycerone phosphate + D-Glyceraldehyde 3-phosphate (R01068, EC 4.1.2.13). Catalysed by fructose-bisphosphate aldolase, class II: fbaA (CUP3940_0263).
D-Glyceraldehyde 3-phosphate <=> Glycerone phosphate (R01015, EC 5.3.1.1). Catalysed by triosephosphate isomerase (TIM): tpiA (CUP3940_1519).
D-Fructose 1-phosphate <=> Glycerone phosphate + D-Glyceraldehyde (R02568, EC 4.1.2.13). Catalysed by fructose-bisphosphate aldolase, class II: fbaA.
D-Allose 6-phosphate <=> D-Allulose 6-phosphate (R09030, EC 5.3.1.6). Catalysed by ribose 5-phosphate isomerase B: rpiB (CUP3940_0643).
beta-L-Fucopyranose => L-Fucono-1,5-lactone. beta-L-Fucopyranose + NADP+ <=> L-Fucono-1,5-lactone + NADPH + H+ (R13105, EC 1.1.1.435). Catalysed by L-fucose dehydrogenase: CUP3940_1290.
